Organism: Glycine max
Source: MapMan bin assignment (MapMan store resource 533)

Genes assigned to this bin (3):
- LOC100306033 (DNA-directed RNA polymerase II subunit family protein)
- LOC100799908 (DNA-directed RNA polymerase V subunit 5C)
- LOC102670224 (DNA-directed RNA polymerase V subunit 5A)

MapMan bin: RNA biosynthesis > DNA-dependent RNA polymerase complexes > RNA polymerase V complex > subunit NRPE5
Identifier: 15.1.5.5
Parent bin: RNA biosynthesis > DNA-dependent RNA polymerase complexes > RNA polymerase V complex
